Streptomycin biosynthesis in Nasonia vitripennis
Subsystem of Path2Models BMID000000141011, a genome-scale metabolic model of Nasonia vitripennis. It holds 3 reactions and 3 genes.
The model assigns no subsystems; reactions are grouped by the KEGG pathway of their KEGG reaction, so a group may be only a fragment of its pathway. Arrows are two-way because the pipeline did not curate directions.

1. 1D-myo-inositol-3-phosphate lyase (isomerizing), EC 5.5.1.4
   beta-D-glucose 6-phosphate(2-) <=> 1D-myo-inositol 3-phosphate(2-)  (intracellular)
   Genes: Inos
   KEGG R07324

2. 1D-myo-Inositol 3-phosphate phosphohydrolase, EC 3.1.3.25
   H2O + 1D-myo-inositol 3-phosphate(2-) <=> myo-inositol + phosphate  (intracellular)
   Genes: LOC100114763
   KEGG R01187

3. myo-Inositol:NAD+ 2-oxidoreductase, EC 1.1.1.18
   H(+) + NADH(2-) + 2,4,6/3,5-pentahydroxycyclohexanone <=> myo-inositol + NAD(+)  (intracellular)
   Genes: LOC100120331
   KEGG R01183

Genes: Inos, LOC100114763, LOC100120331